Agrobacterium tumefaciens 12D1

Carbohydrate-active enzymes of this genome, by CAZy family (locus or protein name [GenBank protein]).
Taxonomy ID: 358
Lineage: cellular organisms; Bacteria; Pseudomonadati; Pseudomonadota; Alphaproteobacteria; Hyphomicrobiales; Rhizobiaceae; Rhizobium/Agrobacterium group; Agrobacterium; complex; Agrobacterium tumefaciens
Glycoside Hydrolases (GH) in 48 proteins; GlycosylTransferases (GT) in 51 proteins; Polysaccharide Lyases (PL) in 1 proteins; Carbohydrate Esterases (CE) in 4 proteins; Carbohydrate-Binding Modules (CBM) in 6 proteins

GH1
  At12D1_46020 (BgL) [AYM84484.1]
GH2
  At12D1_11410 (ManB) [AYM81028.1]
  At12D1_23280 [AYM82214.1]
GH3
  At12D1_13350 [AYM81222.1]
GH4
  At12D1_48050 (MelA) [AYM84687.1]
  At12D1_48000 (MelA) [AYM84682.1]
GH8
  At12D1_32190 (CelC) [AYM83104.1]
GH10
  At12D1_19930 (XynA) [AYM81880.1]
GH13
  At12D1_50020 [AYM84884.1]
  At12D1_38040 (AmyA) [AYM83688.1]
  At12D1_19070 (AglA) [AYM81794.1]
  At12D1_02230 (AglA) [AYM80110.1]
GH16
  At12D1_34940 (ExsH) [AYM83379.1]
  At12D1_11670 [AYM81054.1]
  At12D1_39500 (ExoK) [AYM83833.1]
GH19
  At12D1_06140 [AYM80501.1]
GH20
  At12D1_23490 [AYM82235.1]
GH23
  At12D1_17340 [AYM81621.1]
  At12D1_41040 [AYM83986.1]
  At12D1_17290 [AYM81616.1]
  At12D1_06890 (SlT) [AYM80576.1]
  At12D1_30070 [AYM82892.1]
GH25
  At12D1_17370 (LyC) [AYM81624.1]
  At12D1_28000 [AYM82685.1]
GH26
  At12D1_32240 [AYM83109.1]
GH28
  At12D1_30510 (PicA) [AYM82936.1]
  At12D1_46790 [AYM84561.1]
GH31
  At12D1_31990 (YihQ) [AYM83084.1]
GH32
  At12D1_06040 (CscA) [AYM80491.1]
GH33
  At12D1_37040 [AYM83588.1]
GH51
  At12D1_30230 (ArfA) [AYM82908.1]
GH88
  At12D1_37240 [AYM83608.1]
GH102
  At12D1_25950 (MltA) [AYM82481.1]
GH103
  At12D1_21190 [AYM82006.1]
  At12D1_36630 (MltB) [AYM83547.1]
  At12D1_17380 (MltB) [AYM81625.1]
  At12D1_26710 (MltB) [AYM82556.1]
GH105
  At12D1_46800 [AYM84562.1]
  At12D1_30500 (YteR) [AYM82935.1]
GH154
  At12D1_30270 [AYM82912.1]
  At12D1_37280 [AYM83612.1]
GHnc
  At12D1_02010 [AYM80088.1]
  At12D1_34770 [AYM83362.1]
  At12D1_20740 [AYM81961.1]
GT1
  At12D1_23430 [AYM82229.1]
  At12D1_23450 (RedA) [AYM82231.1]
GT2
  At12D1_39530 (ExoW) [AYM83836.1]
  At12D1_39470 (ExoM) [AYM83830.1]
  At12D1_32260 [AYM83111.1]
  At12D1_19950 [AYM81882.1]
  At12D1_39550 (ExoU) [AYM83838.1]
  At12D1_01110 [AYM79998.1]
  At12D1_18320 [AYM81719.1]
  At12D1_19940 [AYM81881.1]
  At12D1_39460 (ExoO) [AYM83829.1]
  At12D1_39480 (ExoA) [AYM83831.1]
  At12D1_32210 (CelA) [AYM83106.1]
  At12D1_47230 [AYM84605.1]
  At12D1_38590 [AYM83742.1]
GT4
  At12D1_31850 [AYM83070.1]
  At12D1_23360 [AYM82222.1]
  At12D1_34850 [AYM83370.1]
  At12D1_23440 (RedB) [AYM82230.1]
  At12D1_17980 (LpcC) [AYM81685.1]
  At12D1_47160 [AYM84598.1]
  At12D1_19090 [AYM81796.1]
  At12D1_02840 [AYM80171.1]
  At12D1_34830 [AYM83368.1]
  At12D1_34840 [AYM83369.1]
  At12D1_34720 [AYM83357.1]
  At12D1_34760 [AYM83361.1]
  At12D1_47210 [AYM84603.1]
  At12D1_21900 [AYM82077.1]
  At12D1_08900 [AYM80777.1]
GT5
  At12D1_39710 (GlgA) [AYM83854.1]
GT19
  At12D1_10380 (LpxB) [AYM80925.1]
GT21
  At12D1_14520 (UgcG) [AYM81339.1]
GT25
  At12D1_16820 [AYM81569.1]
GT26
  At12D1_19970 [AYM81884.1]
GT28
  At12D1_17140 (MurG) [AYM81601.1]
GT30
  At12D1_03220 (KdtA) [AYM80209.1]
GT32
  At12D1_05020 [AYM80389.1]
GT35
  At12D1_39740 (GlgP) [AYM83857.1]
GT41
  At12D1_38580 [AYM83741.1]
GT51
  At12D1_09910 (MrcA) [AYM80878.1]
  At12D1_05910 (MrcA) [AYM80478.1]
  At12D1_24720 (MtgA) [AYM82358.1]
  At12D1_26820 (MrcA) [AYM82567.1]
  At12D1_35770 (PbpC) [AYM83462.1]
GT84+GH189+GH94
  At12D1_24820 (ChvB) [AYM82368.1]
GT119
  At12D1_17150 (FtsW) [AYM81602.1]
GT121
  At12D1_01150 (ExoQ) [AYM80002.1]
GTnc
  At12D1_39490 (ExoL) [AYM83832.1]
  At12D1_03490 [AYM80236.1]
  At12D1_02160 (TagA) (fragment) [AYM80103.1]
PL33
  At12D1_37210 [AYM83605.1]
CE4
  At12D1_19400 [AYM81827.1]
  At12D1_20450 [AYM81932.1]
CE9
  At12D1_23600 (NagA) [AYM82246.1]
CE11
  At12D1_17050 (LpxC) [AYM81592.1]
CBM48+GH13
  At12D1_39690 (GlgX) [AYM83852.1]
  At12D1_39730 (GlgB) [AYM83856.1]
CBM50
  At12D1_36550 [AYM83539.1]
  At12D1_26220 [AYM82508.1]
  At12D1_07300 [AYM80617.1]
CBM50+CBM50
  At12D1_13260 [AYM81213.1]